MapMan bin: Cellular respiration > oxidative phosphorylation > NADH dehydrogenase complex > module Q (electron output) > component NQO9/TYKY
Species: Zoysia japonica ssp. nagirizaki
Database: MapMan bin assignment (PLAZA 5.0)
Identifier: 2.4.1.2.4
Parent bin: Cellular respiration > oxidative phosphorylation > NADH dehydrogenase complex > module Q (electron output)

Genes assigned to this bin (2):
- Zjn_sc00013.1.g05790.1.sm.mkhc
- Zjn_sc00014.1.g05990.1.sm.mkhc
